Organism: Allium sativum
Source: MapMan bin assignment (PLAZA 5.0)

Genes assigned to this bin (1):
- Asa4G05605

MapMan bin: Photosynthesis > photophosphorylation > photosystem I > LHC-I complex > component LHCa1
Identifier: 1.1.4.1.1
Parent bin: Photosynthesis > photophosphorylation > photosystem I > LHC-I complex
